L-threonine biosynthesis in Bradyrhizobium frederickii

Class: Amino-acid biosynthesis. Proteins placed by automatic annotation (unreviewed entries).

Sub-pathway: L-threonine from L-aspartate
Step 1 of 5: aspartate kinase (EC 2.7.2.4). Genes: E4K66_31845 (A0A4Y9KV69)
  L-aspartate + ATP = 4-phospho-L-aspartate + ADP [RHEA:23776]
Step 2 of 5: aspartate-semialdehyde dehydrogenase (EC 1.2.1.11). Genes: asd (E4K66_35415, A0A4Y9KVH4), asd (E4K66_28780, A0A4Y9KZI2)
  L-aspartate 4-semialdehyde + phosphate + NADP(+) = 4-phospho-L-aspartate + NADPH + H(+) [RHEA:24284]
Step 4 of 5: homoserine kinase (EC 2.7.1.39). Genes: thrB (E4K66_31615, A0A4Y9KXW2)
  L-homoserine + ATP = O-phospho-L-homoserine + ADP + H(+) [RHEA:13985]

Not placed at a step:
Other members. Genes: E4K66_31105 (A0A4Y9NPG5)
